A KEGG organism pathway
Organism: Pseudomonas agarici (Prokaryotes > Bacteria > other Gammaproteobacteria > Pseudomonas)
Derived from the reference map by orthology, which does not show that the pathway is active here.
Only part of this genome's gene assignments is listed here.

[Interactions and regulation (reference wiring, genes placed by orthology)]
- AWM79_10355 [sagS] activates AWM79_08365 [hptB] by phosphorylation.
- AWM79_08035 [csrA] represses expression of AWM79_02710 [impA]/AWM79_21080 [impA] and AWM79_03545 [algA].

[Genes]
- fliA (AWM79_08300): RNA polymerase sigma factor FliA [K02405]
- AWM79_01580: two-component system response regulator [K02658]
- AWM79_08035: carbon storage regulator [K03563]
- AWM79_02710: type VI secretion protein ImpA [K11902]
- AWM79_21080: type VI secretion protein [K11902]
- AWM79_03545: mannose-1-phosphate guanylyltransferase [K16011; EC 2.7.7.13, 5.3.1.8]
- AWM79_10355: hybrid sensor histidine kinase/response regulator [K20973; EC 2.7.13.3]
- AWM79_08365: histidine kinase [K20976]
- AWM79_06725: penicillin-binding protein activator LpoB [K21008]
- AWM79_19030: diguanylate cyclase [K21021; EC 2.7.7.65]

The pathway described above: Biofilm formation - Pseudomonas aeruginosa - Pseudomonas agarici
KEGG pathway pagb02025
Class: Cellular Processes > Cellular community - prokaryotes
